Pathway: Valine, leucine and isoleucine biosynthesis - Thiothrix unzii
KEGG pathway tun00290
Organism: Thiothrix unzii (Prokaryotes > Bacteria > other Gammaproteobacteria > Thiothrix)
Genes are placed on KEGG's reference pathway by orthology. The organism may not use every step.
Only part of this genome's gene assignments is listed here.
Class: Metabolism > Amino acid metabolism

[Valine/isoleucine biosynthesis, pyruvate => valine / 2-oxobutanoate => isoleucine (module M00019, complete in this genome)]
Step 1: Pyruvate => (S)-2-Acetolactate. (S)-2-Acetolactate + CO2 <=> 2 Pyruvate (R00226, EC 2.2.1.6). Catalysed by acetolactate synthase I/II/III large subunit: J9260_05830, ilvB (J9260_07630); acetolactate synthase I/III small subunit: ilvN (J9260_07625).
Step 2: (S)-2-Acetolactate <=> 3-Hydroxy-3-methyl-2-oxobutanoic acid (R05071, EC 1.1.1.86). Catalysed by ketol-acid reductoisomerase: ilvC (J9260_07620).
Step 3: 3-Hydroxy-3-methyl-2-oxobutanoic acid <=> (R)-2,3-Dihydroxy-3-methylbutanoate. (R)-2,3-Dihydroxy-3-methylbutanoate + NADP+ <=> 3-Hydroxy-3-methyl-2-oxobutanoic acid + NADPH + H+ (R04440, EC 1.1.1.86). Catalysed by ketol-acid reductoisomerase: ilvC.
  Alternative to steps 2-3: (S)-2-Acetolactate => (R)-2,3-Dihydroxy-3-methylbutanoate. (R)-2,3-Dihydroxy-3-methylbutanoate + NADP+ <=> (S)-2-Acetolactate + NADPH + H+ (R04439, EC 1.1.1.86). Catalysed by ketol-acid reductoisomerase: ilvC.
Step 4: (R)-2,3-Dihydroxy-3-methylbutanoate => 3-Methyl-2-oxobutanoic acid. (R)-2,3-Dihydroxy-3-methylbutanoate <=> 3-Methyl-2-oxobutanoic acid + H2O (R04441, EC 4.2.1.9). Catalysed by dihydroxy-acid dehydratase: ilvD (J9260_16165).
Step 5: 3-Methyl-2-oxobutanoic acid => L-Valine. L-Valine + 2-Oxoglutarate <=> 3-Methyl-2-oxobutanoic acid + L-Glutamate (R01214, EC 2.6.1.42). Catalysed by branched-chain amino acid aminotransferase: ilvE (J9260_01180), J9260_01620.
Step 6: New starting compound: 2-Oxobutanoate => (S)-2-Aceto-2-hydroxybutanoate. Pyruvate + 2-Oxobutanoate <=> (S)-2-Aceto-2-hydroxybutanoate + CO2 (R08648, EC 2.2.1.6). Catalysed by acetolactate synthase I/II/III large subunit: J9260_05830, ilvB; acetolactate synthase I/III small subunit: ilvN.
Step 7: (S)-2-Aceto-2-hydroxybutanoate <=> (R)-3-Hydroxy-3-methyl-2-oxopentanoate (R05069, EC 1.1.1.86). Catalysed by ketol-acid reductoisomerase: ilvC.
Step 8: (R)-3-Hydroxy-3-methyl-2-oxopentanoate <=> (R)-2,3-Dihydroxy-3-methylpentanoate. (R)-2,3-Dihydroxy-3-methylpentanoate + NADP+ <=> (R)-3-Hydroxy-3-methyl-2-oxopentanoate + NADPH + H+ (R05068, EC 1.1.1.86). Catalysed by ketol-acid reductoisomerase: ilvC.
Step 9: (R)-2,3-Dihydroxy-3-methylpentanoate => (S)-3-Methyl-2-oxopentanoic acid. (R)-2,3-Dihydroxy-3-methylpentanoate <=> (S)-3-Methyl-2-oxopentanoic acid + H2O (R05070, EC 4.2.1.9). Catalysed by dihydroxy-acid dehydratase: ilvD.
Step 10: (S)-3-Methyl-2-oxopentanoic acid => L-Isoleucine. L-Isoleucine + 2-Oxoglutarate <=> (S)-3-Methyl-2-oxopentanoic acid + L-Glutamate (R02199, EC 2.6.1.42). Catalysed by branched-chain amino acid aminotransferase: ilvE, J9260_01620.

[Leucine biosynthesis, 2-oxoisovalerate => 2-oxoisocaproate (module M00432, complete in this genome)]
Step 1: 3-Methyl-2-oxobutanoic acid + Acetyl-CoA => alpha-Isopropylmalate. alpha-Isopropylmalate + CoA <=> Acetyl-CoA + 3-Methyl-2-oxobutanoic acid + H2O (R01213, EC 2.3.3.13). Catalysed by 2-isopropylmalate synthase: J9260_06770.
Step 2: alpha-Isopropylmalate <=> (2R,3S)-3-Isopropylmalate. alpha-Isopropylmalate <=> 2-Isopropylmaleate + H2O (R03968, EC 4.2.1.33). Catalysed by 3-isopropylmalate/(R)-2-methylmalate dehydratase large subunit: leuC (J9260_11985); 3-isopropylmalate/(R)-2-methylmalate dehydratase small subunit: leuD (J9260_11980). Then: (2R,3S)-3-Isopropylmalate <=> 2-Isopropylmaleate + H2O (R04001, EC 4.2.1.33). Catalysed by 3-isopropylmalate/(R)-2-methylmalate dehydratase large subunit: leuC; 3-isopropylmalate/(R)-2-methylmalate dehydratase small subunit: leuD.
Step 3: (2R,3S)-3-Isopropylmalate => 4-Methyl-2-oxopentanoate. (2R,3S)-3-Isopropylmalate + NAD+ <=> (2S)-2-Isopropyl-3-oxosuccinate + NADH + H+ (R04426, EC 1.1.1.85). Catalysed by 3-isopropylmalate dehydrogenase: leuB (J9260_11975). Then: 4-Methyl-2-oxopentanoate + CO2 <=> (2S)-2-Isopropyl-3-oxosuccinate (R01652). Non-enzymatic.

[Isoleucine biosynthesis, pyruvate => 2-oxobutanoate (module M00535, partly present)]
Step 1: Pyruvate => (R)-2-Methylmalate. Reaction R07399.
Step 2: (R)-2-Methylmalate => 2-Methylmaleate. (R)-2-Methylmalate <=> 2-Methylmaleate + H2O (R03896, EC 4.2.1.35). Catalysed by 3-isopropylmalate/(R)-2-methylmalate dehydratase large subunit: leuC; 3-isopropylmalate/(R)-2-methylmalate dehydratase small subunit: leuD.
Step 3: 2-Methylmaleate => D-erythro-3-Methylmalate. 2-Methylmaleate + H2O <=> D-erythro-3-Methylmalate (R03898, EC 4.2.1.35). Catalysed by 3-isopropylmalate/(R)-2-methylmalate dehydratase large subunit: leuC; 3-isopropylmalate/(R)-2-methylmalate dehydratase small subunit: leuD.
Step 4: D-erythro-3-Methylmalate => 2-Oxobutanoate. 2-Oxobutanoate + CO2 + NADH + H+ <=> D-erythro-3-Methylmalate + NAD+ (R00994, EC 1.1.1.85). Catalysed by 3-isopropylmalate dehydrogenase: leuB.

[Further reactions]
  L-Threonine => 2-Oxobutanoate. L-Threonine <=> 2-Oxobutanoate + Ammonia (R00996, EC 4.3.1.19). Catalysed by threonine dehydratase: ilvA (J9260_11485).
  L-Leucine <=> 4-Methyl-2-oxopentanoate. L-Leucine + 2-Oxoglutarate <=> 4-Methyl-2-oxopentanoate + L-Glutamate (R01090, EC 2.6.1.42). Catalysed by branched-chain amino acid aminotransferase: ilvE, J9260_01620.

[Modules complete in this genome]
  Valine/isoleucine biosynthesis, pyruvate => valine / 2-oxobutanoate => isoleucine (M00019)
  Isoleucine biosynthesis, threonine => 2-oxobutanoate => isoleucine (M00570)
  Leucine biosynthesis, 2-oxoisovalerate => 2-oxoisocaproate (M00432)
